EMBL GEMs Helicobacter pametensis ATCC 51478: Lysine biosynthesis
Organism: Helicobacter pametensis ATCC 51478
3 reactions and 2 genes.
The model file names no subsystems; reactions are grouped by the subsystem or pathway that their identifiers have in BiGG, VMH, KEGG or MetaCyc, so a group may be only a fragment of its pathway.

1. L-2,3,4,5-tetrahydrodipicolinate N2-acetyltransferase, EC 2.3.1.89
   Acetyl-CoA + H2O + 2,3,4,5-Tetrahydrodipicolinate → CoA + N-Acetyl-L-2-amino-6-oxopimelate  (cytosol)
   Genes: WP_027327483.1

2. E N-acetyl-L,L-diaminopimelate aminotransferase, EC 2.6.1.-
   L-Glutamate + N-Acetyl-L-2-amino-6-oxopimelate ⇌ 2-Oxoglutarate + N6-Acetyl-LL-2,6-diaminoheptanedioate  (cytosol)
   Genes: WP_027327173.1

3. N-acetyl-L,L-diaminopimelate deacetylase, EC 3.5.1.47
   H2O + N6-Acetyl-LL-2,6-diaminoheptanedioate ⇌ LL-2,6-Diaminoheptanedioate + Acetate  (cytosol)

Genes: WP_027327173.1, WP_027327483.1